5-methoxycarbonylmethyl-2-thiouridine-tRNA biosynthesis in Poecile atricapillus

Class: tRNA modification. Proteins placed by automatic annotation (unreviewed entries).

Member: tRNA carboxymethyluridine synthase (EC 2.3.1.311). Genes: Elp3 (POEATR_R07795, A0A7K7R0X6)
  uridine(34) in tRNA + acetyl-CoA + S-adenosyl-L-methionine + H2O = 5-(carboxymethyl)uridine(34) in tRNA + 5'-deoxyadenosine + L-methionine + CoA + 2 H(+) [RHEA:61020]
Other members. Genes: Elp2 (POEATR_R01805, A0A7K7Q664), Elp4 (POEATR_R02223, A0A7K7QMI3), Urm1 (POEATR_R14219, A0A7K7QT23), Elp6 (POEATR_R03479, A0A7K7R2J3)
